A KEGG organism pathway
Organism: Marinobacterium iners (Prokaryotes > Bacteria > other Gammaproteobacteria > Marinobacterium)
The steps and any description are KEGG's general ones. This genome's genes are matched to them by orthology.

Genes:
- CFI10_02585: channel protein TolC [K12340]
- CFI10_10995: transporter [K12340]
- secD (CFI10_15525): protein translocase subunit SecD [K03072]
- CFI10_03770: protein translocase subunit SecDF [K12257]
- secF (CFI10_15520): protein translocase subunit SecF [K03074]
- secE (CFI10_01160): preprotein translocase subunit SecE [K03073]
- CFI10_16820: preprotein translocase subunit SecG [K03075]
- CFI10_01325: preprotein translocase subunit SecY [K03076]
- CFI10_15530: preprotein translocase subunit YajC [K03210]
- CFI10_19020: membrane protein insertase YidC [K03217]
- CFI10_06490: preprotein translocase subunit SecA [K03070; EC 7.4.2.8]
- CFI10_18480: signal recognition particle-docking protein FtsY [K03110]
- CFI10_18640: protein-export chaperone SecB [K03071]
- CFI10_01960: signal recognition particle protein [K03106; EC 3.6.5.4]
- CFI10_00645: twin-arginine translocase subunit TatA [K03116]
- tatB (CFI10_00650): twin-arginine translocase subunit TatB [K03117]
- tatC (CFI10_00655): twin-arginine translocase subunit TatC [K03118]

This pathway is Bacterial secretion system - Marinobacterium iners.
KEGG pathway mgeo03070
Class: Environmental Information Processing > Membrane transport

Gram-negative bacteria secrete a wide range of proteins whose functions include biogenesis of organelles, such as pilli and flagella, nutrient acquisition, virulence, and efflux of drugs and other toxins. Six distinct secretion systems have been shown to mediate protein export through the inner and outer membranes of Gram-negative bacteria. These pathways are highly conserved throughout the Gram-negative bacterial species. In Gram-positive bacteria, secreted proteins are commonly translocated across the single membrane by the Sec pathway or the two-arginine (Tat) pathway.
